# Valine, leucine and isoleucine biosynthesis - Chitinophaga pinensis
KEGG pathway cpi00290
Organism: Chitinophaga pinensis (Prokaryotes > Bacteria > Bacteroidota > Chitinophaga)
Projected from a reference pathway through KEGG orthologs, so not all of it need apply to this organism.
Class: Metabolism > Amino acid metabolism

[Valine/isoleucine biosynthesis, pyruvate => valine / 2-oxobutanoate => isoleucine (module M00019, complete in this genome)]
1. Pyruvate => (S)-2-Acetolactate. (S)-2-Acetolactate + CO2 <=> 2 Pyruvate (R00226, EC 2.2.1.6). Catalysed by acetolactate synthase I/II/III large subunit: Cpin_1921, Cpin_6128; acetolactate synthase I/III small subunit: Cpin_1922.
2. (S)-2-Acetolactate <=> 3-Hydroxy-3-methyl-2-oxobutanoic acid (R05071, EC 1.1.1.86). Catalysed by ketol-acid reductoisomerase: Cpin_1923.
3. 3-Hydroxy-3-methyl-2-oxobutanoic acid <=> (R)-2,3-Dihydroxy-3-methylbutanoate. (R)-2,3-Dihydroxy-3-methylbutanoate + NADP+ <=> 3-Hydroxy-3-methyl-2-oxobutanoic acid + NADPH + H+ (R04440, EC 1.1.1.86). Catalysed by ketol-acid reductoisomerase: Cpin_1923.
- Alternative to steps 2-3: (S)-2-Acetolactate => (R)-2,3-Dihydroxy-3-methylbutanoate. (R)-2,3-Dihydroxy-3-methylbutanoate + NADP+ <=> (S)-2-Acetolactate + NADPH + H+ (R04439, EC 1.1.1.86). Catalysed by ketol-acid reductoisomerase: Cpin_1923.
4. (R)-2,3-Dihydroxy-3-methylbutanoate => 3-Methyl-2-oxobutanoic acid. (R)-2,3-Dihydroxy-3-methylbutanoate <=> 3-Methyl-2-oxobutanoic acid + H2O (R04441, EC 4.2.1.9). Catalysed by dihydroxy-acid dehydratase: Cpin_1920.
5. 3-Methyl-2-oxobutanoic acid => L-Valine. L-Valine + 2-Oxoglutarate <=> 3-Methyl-2-oxobutanoic acid + L-Glutamate (R01214, EC 2.6.1.42). Catalysed by branched-chain amino acid aminotransferase: Cpin_1604, Cpin_1919, Cpin_6961.
6. New starting compound: 2-Oxobutanoate => (S)-2-Aceto-2-hydroxybutanoate. Pyruvate + 2-Oxobutanoate <=> (S)-2-Aceto-2-hydroxybutanoate + CO2 (R08648, EC 2.2.1.6). Catalysed by acetolactate synthase I/II/III large subunit: Cpin_1921, Cpin_6128; acetolactate synthase I/III small subunit: Cpin_1922.
7. (S)-2-Aceto-2-hydroxybutanoate <=> (R)-3-Hydroxy-3-methyl-2-oxopentanoate (R05069, EC 1.1.1.86). Catalysed by ketol-acid reductoisomerase: Cpin_1923.
8. (R)-3-Hydroxy-3-methyl-2-oxopentanoate <=> (R)-2,3-Dihydroxy-3-methylpentanoate. (R)-2,3-Dihydroxy-3-methylpentanoate + NADP+ <=> (R)-3-Hydroxy-3-methyl-2-oxopentanoate + NADPH + H+ (R05068, EC 1.1.1.86). Catalysed by ketol-acid reductoisomerase: Cpin_1923.
9. (R)-2,3-Dihydroxy-3-methylpentanoate => (S)-3-Methyl-2-oxopentanoic acid. (R)-2,3-Dihydroxy-3-methylpentanoate <=> (S)-3-Methyl-2-oxopentanoic acid + H2O (R05070, EC 4.2.1.9). Catalysed by dihydroxy-acid dehydratase: Cpin_1920.
10. (S)-3-Methyl-2-oxopentanoic acid => L-Isoleucine. L-Isoleucine + 2-Oxoglutarate <=> (S)-3-Methyl-2-oxopentanoic acid + L-Glutamate (R02199, EC 2.6.1.42). Catalysed by branched-chain amino acid aminotransferase: Cpin_1604, Cpin_1919, Cpin_6961.

[Leucine biosynthesis, 2-oxoisovalerate => 2-oxoisocaproate (module M00432, complete in this genome)]
1. 3-Methyl-2-oxobutanoic acid + Acetyl-CoA => alpha-Isopropylmalate. alpha-Isopropylmalate + CoA <=> Acetyl-CoA + 3-Methyl-2-oxobutanoic acid + H2O (R01213, EC 2.3.3.13). Catalysed by 2-isopropylmalate synthase: Cpin_1986.
2. alpha-Isopropylmalate <=> (2R,3S)-3-Isopropylmalate. alpha-Isopropylmalate <=> 2-Isopropylmaleate + H2O (R03968, EC 4.2.1.33). Catalysed by 3-isopropylmalate/(R)-2-methylmalate dehydratase large subunit: Cpin_1982; 3-isopropylmalate/(R)-2-methylmalate dehydratase small subunit: Cpin_1984. Then: (2R,3S)-3-Isopropylmalate <=> 2-Isopropylmaleate + H2O (R04001, EC 4.2.1.33). Catalysed by 3-isopropylmalate/(R)-2-methylmalate dehydratase large subunit: Cpin_1982; 3-isopropylmalate/(R)-2-methylmalate dehydratase small subunit: Cpin_1984.
3. (2R,3S)-3-Isopropylmalate => 4-Methyl-2-oxopentanoate. (2R,3S)-3-Isopropylmalate + NAD+ <=> (2S)-2-Isopropyl-3-oxosuccinate + NADH + H+ (R04426, EC 1.1.1.85). Catalysed by 3-isopropylmalate dehydrogenase: Cpin_1985. Then: 4-Methyl-2-oxopentanoate + CO2 <=> (2S)-2-Isopropyl-3-oxosuccinate (R01652). Non-enzymatic.

[Isoleucine biosynthesis, pyruvate => 2-oxobutanoate (module M00535, partly present)]
1. Pyruvate => (R)-2-Methylmalate. Reaction R07399. No gene is listed for this step.
2. (R)-2-Methylmalate => 2-Methylmaleate. (R)-2-Methylmalate <=> 2-Methylmaleate + H2O (R03896, EC 4.2.1.35). Catalysed by 3-isopropylmalate/(R)-2-methylmalate dehydratase large subunit: Cpin_1982; 3-isopropylmalate/(R)-2-methylmalate dehydratase small subunit: Cpin_1984.
3. 2-Methylmaleate => D-erythro-3-Methylmalate. 2-Methylmaleate + H2O <=> D-erythro-3-Methylmalate (R03898, EC 4.2.1.35). Catalysed by 3-isopropylmalate/(R)-2-methylmalate dehydratase large subunit: Cpin_1982; 3-isopropylmalate/(R)-2-methylmalate dehydratase small subunit: Cpin_1984.
4. D-erythro-3-Methylmalate => 2-Oxobutanoate. 2-Oxobutanoate + CO2 + NADH + H+ <=> D-erythro-3-Methylmalate + NAD+ (R00994, EC 1.1.1.85). Catalysed by 3-isopropylmalate dehydrogenase: Cpin_1985.

[Further reactions]
- L-Threonine => 2-Oxobutanoate. L-Threonine <=> 2-Oxobutanoate + Ammonia (R00996, EC 4.3.1.19). Catalysed by threonine dehydratase: Cpin_1924.
- L-Leucine <=> 4-Methyl-2-oxopentanoate. L-Leucine + 2-Oxoglutarate <=> 4-Methyl-2-oxopentanoate + L-Glutamate (R01090, EC 2.6.1.42). Catalysed by branched-chain amino acid aminotransferase: Cpin_1604, Cpin_1919, Cpin_6961.

[Modules complete in this genome]
- Valine/isoleucine biosynthesis, pyruvate => valine / 2-oxobutanoate => isoleucine (M00019)
- Isoleucine biosynthesis, threonine => 2-oxobutanoate => isoleucine (M00570)
- Leucine biosynthesis, 2-oxoisovalerate => 2-oxoisocaproate (M00432)
